MapMan bin: Cytoskeleton organisation > microtubular network > Kinesin microtubule-based motor protein activities > motor protein (Kinesin-14)
Species: Spirodela polyrhiza
Database: MapMan bin assignment (PLAZA 5.0)
Identifier: 20.1.3.12
Parent bin: Cytoskeleton organisation > microtubular network > Kinesin microtubule-based motor protein activities

Genes assigned to this bin (10):
- Spipo0G0060200
- Spipo12G0041300
- Spipo12G0049800
- Spipo1G0108000
- Spipo22G0016200
- Spipo3G0041600
- Spipo4G0014200
- Spipo5G0038300
- Spipo6G0041900
- Spipo7G0011600
